Organism: Alloscardovia theropitheci. Proteins placed by automatic annotation (unreviewed entries).

Sub-pathway: GMP from XMP (L-Gln route)
Step 1 of 1: GMP synthase (glutamine-hydrolyzing) (EC 6.3.5.2). Genes: guaA (EJ419_01855, A0A4R0QR80)
  XMP + L-glutamine + ATP + H2O = GMP + L-glutamate + AMP + diphosphate + 2 H(+) [RHEA:11680]

Pathway: GMP biosynthesis (purine metabolism) in Alloscardovia theropitheci.
